EMBL GEMs Bosea vaviloviae Vaf18: Reactions with no subsystem
Organism: Bosea vaviloviae Vaf18
21 reactions and 16 genes.

1. Alcohol dehydrogenase (propanol), EC 1.1.1.202
   NAD+ + 1-Propanol <-> H+ + NADH + Propanal  (cytosol)
   Genes: WP_069689949.1 or WP_069694216.1

2. Arsenate reductase (thioredoxin), EC 1.20.4.4
   Arsenate + Reduced thioredoxin -> Arsenite + H2O + Oxidized thioredoxin  (cytosol)
   Genes: WP_069693962.1

3. 3 hydroxyacyl CoA dehydratase  3 hydroxydodecanoyl CoA
   (S)-3-Hydroxydodecanoyl-CoA <-> H2O + Trans Dodec 2 enoyl CoA  (cytosol)
   Genes: WP_069691181.1 or WP_083269595.1

4. NAD(P)H-flavin oxidoreductase, EC 1.5.1.39
   Reduced FMN + NADP+ -> FMN + H+ + NADPH  (cytosol)
   Genes: WP_069694083.1

5. Glutaredoxin reductase, EC 1.8.4.2
   Glutaredoxin (oxidized) + 2 Reduced glutathione -> Glutaredoxin (reduced) + Oxidized glutathione  (cytosol)
   Genes: WP_069688467.1 or WP_069693086.1

6. SCYSSL
   2 Reduced glutathione + S-Sulfo-L-cysteine <-> L-Cysteine + Oxidized glutathione + H+ + Sulfite  (cytosol)

7. Cysteine lyase (nadph)
   L-Cysteine + H+ + NADPH -> L-Alanine + Hydrogen sulfide + NADP+  (cytosol)
   Genes: WP_069691457.1

8. Biomass reaction
   0.000215957 10-Formyltetrahydrofolate + 0.497466 L-Alanine + 0.000215957 S-Adenosyl-L-methionine + 0.286451 L-Arginine + 0.233442 L-Asparagine + 0.233442 L-Aspartate + 52.4155 ATP + 0.00504062 Calcium + 0.00504062 Chloride + 0.000557809 CoA + 9.68419e-05 Co2+ + 0.129292 CTP + 0.000686609 Cu2+ + 0.0886878 L-Cysteine + 0.0253397 DATP + 0.0261638 DCTP + 0.0261638 DGTP + 0.0253397 DTTP + 0.000215957 FAD + 0.00650293 Fe2+ + 0.00756142 Fe3+ + 0.254849 L-Glutamine + 0.254849 L-Glutamate + 0.59329 Glycine + 0.208303 GTP + 47.0666 H2O + 0.0917461 L-Histidine + 0.281354 L-Isoleucine + 0.189029 Potassium + 0.436303 L-Leucine + 0.332324 L-Lysine + 0.148832 L-Methionine + 0.00840103 Magnesium + 0.000215957 5,10-Methylenetetrahydrofolate + 0.000669178 Mn2+ + 9.68419e-05 Menaquinol 8 + 0.00177318 NAD+ + 0.000432883 NADP+ + 0.179414 L-Phenylalanine + 0.214074 L-Proline + 0.000215957 Pyridoxal 5'-phosphate + 0.000215957 Riboflavin + 0.208977 L-Serine + 0.004201 Sulfate + 0.000215957 5,6,7,8-Tetrahydrofolate + 0.000215957 Thiamine diphosphate + 0.245675 L-Threonine + 0.0550478 L-Tryptophan + 0.133541 L-Tyrosine + 0.0968419 Undecaprenyl-diphospho-N-acetylmuramoyl-(N-acetylglucosamine)-L-ala-D-glu-meso-2,6-diaminopimeloyl-D-ala-D-ala + 0.139553 UTP + 0.409798 L-Valine + 0.000330231 Zinc -> 52.2462 ADP + 52.2462 H+ + 52.242 Phosphate + 0.749462 Diphosphate  (cytosol)

9. 3 hydroxyacyl CoA dehydrogenase  acetoacetyl CoA
   Acetoacetyl-CoA + H+ + NADH <-> NAD+ + S 3 Hydroxybutyryl CoA  (cytosol)
   Genes: WP_083269081.1

10. 3 hydroxyacyl CoA dehydratase  3 hydroxybutanoyl CoA
   S 3 Hydroxybutyryl CoA <-> Crotonoyl-CoA + H2O  (cytosol)
   Genes: WP_069691181.1 or WP_083269595.1

11. HOPNTAL3, EC 4.1.3.39
   4-Hydroxy-2-oxopentanoate -> Acetaldehyde + Pyruvate  (cytosol)

12. IMP cyclohydrolase, EC 3.5.4.10
   5-Formamido-1-(5-phospho-D-ribosyl)imidazole-4-carboxamide -> H2O + IMP  (cytosol)
   Genes: WP_069688999.1

13. 3-ketoacyl-CoA thiolase, EC 2.3.1.9
   3-Oxohexanoyl-CoA + CoA -> Acetyl-CoA + Butanoyl-CoA  (cytosol)
   Genes: WP_069689537.1

14. 3-ketoacyl-CoA thiolase, EC 2.3.1.9
   3-Oxooctanoyl-CoA + CoA -> Acetyl-CoA + Hexanoyl-CoA (n-C6:0CoA)  (cytosol)
   Genes: WP_069689537.1

15. 3-ketoacyl-CoA thiolase, EC 2.3.1.9
   3-Oxodecanoyl-CoA + CoA -> Acetyl-CoA + Octanoyl-CoA (n-C8:0CoA)  (cytosol)
   Genes: WP_069689537.1

16. 3-ketoacyl-CoA thiolase, EC 2.3.1.9
   3-Oxododecanoyl-CoA + CoA -> Acetyl-CoA + Decanoyl-CoA (n-C10:0CoA)  (cytosol)
   Genes: WP_069689537.1

17. 3-ketoacyl-CoA thiolase, EC 2.3.1.9
   3-Oxotetradecanoyl-CoA + CoA -> Acetyl-CoA + Dodecanoyl-CoA (n-C12:0CoA)  (cytosol)
   Genes: WP_069689537.1

18. 3-ketoacyl-CoA thiolase, EC 2.3.1.9
   3-Oxohexadecanoyl-CoA + CoA -> Acetyl-CoA + Tetradecanoyl-CoA (n-C14:0CoA)  (cytosol)
   Genes: WP_069689537.1

19. NADH oxidase, EC 1.6.3.3
   H+ + NADH + O2 -> Hydrogen peroxide + NAD+  (cytosol)
   Genes: WP_069690044.1 and WP_083269732.1

20. Phosphoglycerate kinase
   3-Phospho-D-glyceroyl phosphate + ADP <-> 3-Phospho-D-glycerate + ATP  (cytosol)
   Genes: WP_069692978.1

21. Succinyldiaminopimelate transaminase, EC 2.6.1.17
   L-Glutamate + N-Succinyl-2-L-amino-6-oxoheptanedioate -> 2-Oxoglutarate + N-Succinyl-LL-2,6-diaminoheptanedioate  (cytosol)
   Genes: WP_069689213.1

Genes: WP_069689949.1, WP_069694216.1, WP_069693962.1, WP_069691457.1, WP_069691181.1, WP_083269595.1, WP_069694083.1, WP_069688467.1, WP_069693086.1, WP_083269081.1, WP_069688999.1, WP_069689537.1, WP_069690044.1, WP_083269732.1, WP_069692978.1, WP_069689213.1